Tetrahydrofolate interconversion in Cyclobacterium qasimii

Class: One-carbon metabolism. Proteins placed by automatic annotation (unreviewed entries).

Member: glycine hydroxymethyltransferase (EC 2.1.2.1). Genes: glyA (CQA01_44150, A0A512CI39)
  (6R)-5,10-methylene-5,6,7,8-tetrahydrofolate + glycine + H2O = (6S)-5,6,7,8-tetrahydrofolate + L-serine [RHEA:15481]
Member: methylenetetrahydrofolate reductase (NADH) (EC 1.5.1.54); methylenetetrahydrofolate reductase [NAD(P)H] (EC 1.5.1.20). Genes: CQA01_28570 (A0A512CDP0)
  (6S)-5-methyl-5,6,7,8-tetrahydrofolate + NAD(+) = (6R)-5,10-methylene-5,6,7,8-tetrahydrofolate + NADH + H(+) [RHEA:19821]
Member: methylenetetrahydrofolate dehydrogenase (NADP(+)) (EC 1.5.1.5); methenyltetrahydrofolate cyclohydrolase (EC 3.5.4.9). Genes: folD (CQA01_42100, A0A512CHL6)
  (6R)-5,10-methylene-5,6,7,8-tetrahydrofolate + NADP(+) = (6R)-5,10-methenyltetrahydrofolate + NADPH [RHEA:22812]
  (6R)-5,10-methenyltetrahydrofolate + H2O = (6R)-10-formyltetrahydrofolate + H(+) [RHEA:23700]
